estradiol biosynthesis I (via estrone) in Minicystis rosea
Subsystem of Minicystis-rosea (paromita98/RECONSTRUCTION-OF-GENOME-SCALE-METABOLIC-MODEL), a genome-scale metabolic model of Minicystis rosea. It holds 6 reactions and 1 gene.

1. Estradiol-17beta:NAD+ 17-oxidoreductase, EC 1.1.1.62
   NAD + Estradiol <-> H+ + NADH + Estrone  (cytosol)
   Genes: NZ_CP016211_1_1556577_1555837

2. Estradiol-17beta:NADP+ 17-oxidoreductase, EC 1.1.1.62
   NADP + Estradiol <-> H+ + NADPH + Estrone  (cytosol)
   Genes: NZ_CP016211_1_1556577_1555837

3. Estriol:NAD+ 17-oxidoreductase, EC 1.1.1.62
   NAD + Estriol <-> H+ + NADH + 16alpha-Hydroxyestrone  (cytosol)
   Genes: NZ_CP016211_1_1556577_1555837

4. Estriol:NADP+ 17-oxidoreductase, EC 1.1.1.62
   NADP + Estriol <-> H+ + NADPH + 16alpha-Hydroxyestrone  (cytosol)
   Genes: NZ_CP016211_1_1556577_1555837

5. 11beta,17beta-dihydroxy-4-androsten-3-one:NAD+ 17-oxidoreductase, EC 1.1.1.62
   NAD + 11beta-Hydroxytestosterone <-> H+ + NADH + 4-Androsten-11beta-ol-3,17-dione  (cytosol)
   Genes: NZ_CP016211_1_1556577_1555837

6. 11beta,17beta-dihydroxy-4-androsten-3-one:NADP+ 17-oxidoreductase, EC 1.1.1.62
   NADP + 11beta-Hydroxytestosterone <-> H+ + NADPH + 4-Androsten-11beta-ol-3,17-dione  (cytosol)
   Genes: NZ_CP016211_1_1556577_1555837